A KEGG organism pathway
Organism: Calothrix sp. NIES-2098 (Prokaryotes > Bacteria > Cyanobacteriota > Calothrix)
Derived from the reference map by orthology, which does not show that the pathway is active here.

[Reactions]
  Chloroacetaldehyde => Chloroacetic acid. Chloroacetaldehyde + NAD+ + H2O <=> Chloroacetic acid + NADH + H+ (R05286, EC 1.2.1.3). Catalysed by aldehyde dehydrogenase (NAD+): NIES2098_40210, NIES2098_58610.
  Chloroacetic acid => Glycolate. Chloroacetic acid + H2O <=> Glycolate + Hydrochloric acid (R05287, EC 3.8.1.2). Catalysed by 2-haloacid dehalogenase: NIES2098_41700.
  trans-3-Chloro-2-propene-1-ol => trans-3-Chloroallyl aldehyde. trans-3-Chloro-2-propene-1-ol + NAD+ <=> trans-3-Chloroallyl aldehyde + NADH + H+ (R05233, EC 1.1.1.1). Catalysed by S-(hydroxymethyl)glutathione dehydrogenase / alcohol dehydrogenase: NIES2098_17270; alcohol dehydrogenase, propanol-preferring: NIES2098_19480.
  trans-3-Chloroallyl aldehyde => trans-3-Chloroacrylic acid. trans-3-Chloroallyl aldehyde + H2O <=> trans-3-Chloroacrylic acid + 2 H+ (R05237, EC 1.2.1.3). Catalysed by aldehyde dehydrogenase (NAD+): NIES2098_40210, NIES2098_58610.
  cis-3-Chloro-2-propene-1-ol => cis-3-Chloroallyl aldehyde. cis-3-Chloro-2-propene-1-ol + NAD+ <=> cis-3-Chloroallyl aldehyde + NADH + H+ (R05234, EC 1.1.1.1). Catalysed by S-(hydroxymethyl)glutathione dehydrogenase / alcohol dehydrogenase: NIES2098_17270; alcohol dehydrogenase, propanol-preferring: NIES2098_19480.
  cis-3-Chloroallyl aldehyde => cis-3-Chloroacrylic acid. cis-3-Chloroallyl aldehyde + H2O <=> cis-3-Chloroacrylic acid + 2 H+ (R05238, EC 1.2.1.3). Catalysed by aldehyde dehydrogenase (NAD+): NIES2098_40210, NIES2098_58610.
  Acetylene => Ethylene. Acetylene + Reduced ferredoxin + 2 H+ + ATP + H2O <=> Ethylene + Oxidized ferredoxin + ADP + Orthophosphate (R05496, EC 1.18.6.1). Catalysed by nitrogenase molybdenum-iron protein alpha chain: NIES2098_33630, NIES2098_42520; nitrogenase iron protein NifH: NIES2098_33640, NIES2098_42530, nifH2 (NIES2098_10130); nitrogenase molybdenum-iron protein beta chain: NIES2098_33620, NIES2098_42510.

This pathway is Chloroalkane and chloroalkene degradation - Calothrix sp. NIES-2098.
KEGG pathway caln00625
Class: Metabolism > Xenobiotics biodegradation and metabolism
